# Methane metabolism - Candidatus Uabimicrobium helgolandensis
KEGG pathway uhl00680
Organism: Candidatus Uabimicrobium helgolandensis (Prokaryotes > Bacteria > Planctomycetota > Uabimicrobium)
The steps and any description are KEGG's general ones. This genome's genes are matched to them by orthology.
Class: Metabolism > Energy metabolism

[Formaldehyde assimilation, serine pathway (module M00346, partly present)]
1) Glycine => L-Serine. 5,10-Methylenetetrahydrofolate + Glycine + H2O <=> Tetrahydrofolate + L-Serine (R00945, EC 2.1.2.1). Catalysed by glycine hydroxymethyltransferase: glyA (UABHE_005186).
2) L-Serine => Hydroxypyruvate. Reaction R00588. No gene is listed for this step.
3) Hydroxypyruvate => D-Glycerate. Reaction R01388. No gene is listed for this step.
4) D-Glycerate => 2-Phospho-D-glycerate. D-Glycerate + ATP <=> 2-Phospho-D-glycerate + ADP (R08572, EC 2.7.1.165). Catalysed by glycerate 2-kinase: UABHE_006141.
5) 2-Phospho-D-glycerate <=> Phosphoenolpyruvate. 2-Phospho-D-glycerate <=> Phosphoenolpyruvate + H2O (R00658, EC 4.2.1.11). Catalysed by enolase 1/2/3: eno (UABHE_001859).
6) Phosphoenolpyruvate => Oxaloacetate. Orthophosphate + Oxaloacetate <=> H2O + Phosphoenolpyruvate + CO2 (R00345, EC 4.1.1.31). Catalysed by phosphoenolpyruvate carboxylase: ppc (UABHE_001669).
7) Oxaloacetate => (S)-Malate. (S)-Malate + NAD+ <=> Oxaloacetate + NADH + H+ (R00342, EC 1.1.1.37). Catalysed by malate dehydrogenase: UABHE_002945.
8) (S)-Malate => L-Malyl-CoA. Reaction R01256. No gene is listed for this step.
9) L-Malyl-CoA => Glyoxylate. Reaction R00473. No gene is listed for this step.
10) Glyoxylate => Glycine. Reaction R00588. No gene is listed for this step.

[Formaldehyde assimilation, ribulose monophosphate pathway (module M00345, partly present)]
1) D-Ribulose 5-phosphate + Formaldehyde <=> D-arabino-Hex-3-ulose 6-phosphate (R05338, EC 4.1.2.43). Catalysed by 3-hexulose-6-phosphate synthase / 6-phospho-3-hexuloisomerase: UABHE_006306.
2) D-arabino-Hex-3-ulose 6-phosphate <=> D-Fructose 6-phosphate (R05339, EC 5.3.1.27). Catalysed by 3-hexulose-6-phosphate synthase / 6-phospho-3-hexuloisomerase: UABHE_006306.
3) D-Fructose 6-phosphate => D-Fructose 1,6-bisphosphate. ATP + D-Fructose 6-phosphate <=> ADP + D-Fructose 1,6-bisphosphate (R00756, EC 2.7.1.11). Catalysed by ATP-dependent phosphofructokinase / diphosphate-dependent phosphofructokinase: UABHE_001052, UABHE_001517, UABHE_005863.
4) D-Fructose 1,6-bisphosphate <=> D-Glyceraldehyde 3-phosphate. D-Fructose 1,6-bisphosphate <=> Glycerone phosphate + D-Glyceraldehyde 3-phosphate (R01068, EC 4.1.2.13). Catalysed by fructose-bisphosphate aldolase, class I: UABHE_002359.

[Serine biosynthesis, glycerate-3P => serine (module M00020, partly present)]
1) 3-Phospho-D-glycerate => 3-Phosphonooxypyruvate. 3-Phospho-D-glycerate + NAD+ <=> 3-Phosphonooxypyruvate + NADH + H+ (R01513, EC 1.1.1.95). Catalysed by D-3-phosphoglycerate dehydrogenase / 2-oxoglutarate reductase: UABHE_004648.
2) 3-Phosphonooxypyruvate => O-Phospho-L-serine. O-Phospho-L-serine + 2-Oxoglutarate <=> 3-Phosphonooxypyruvate + L-Glutamate (R04173, EC 2.6.1.52). Catalysed by phosphoserine aminotransferase: serC (UABHE_005558).
3) O-Phospho-L-serine => L-Serine. Reaction R00582. No gene is listed for this step.

[Further reactions]
  Acetate <=> Acetyl-CoA. ATP + Acetate + CoA <=> AMP + Diphosphate + Acetyl-CoA (R00235, EC 6.2.1.1). Catalysed by acetyl-CoA synthetase: acs (UABHE_005071).
  Phosphoenolpyruvate => (2R)-O-Phospho-3-sulfolactate. (2R)-O-Phospho-3-sulfolactate <=> Sulfite + Phosphoenolpyruvate (R07476, EC 4.4.1.19). Catalysed by phosphosulfolactate synthase: UABHE_004573.
  (2R)-3-Sulfolactate => 3-Sulfopyruvate. (2R)-3-Sulfolactate + NAD+ <=> 3-Sulfopyruvate + NADH + H+ (R07136, EC 1.1.1.37). Catalysed by malate dehydrogenase: UABHE_002945.
  L-Serine => 5,10-Methylenetetrahydromethanopterin. L-Serine + 5,6,7,8-Tetrahydromethanopterin <=> 5,10-Methylenetetrahydromethanopterin + Glycine + H2O (R09099, EC 2.1.2.1). Catalysed by glycine hydroxymethyltransferase: glyA.
  2-Phospho-D-glycerate <=> 3-Phospho-D-glycerate (R01518, EC 5.4.2.11, 5.4.2.12). Catalysed by 2,3-bisphosphoglycerate-dependent phosphoglycerate mutase: UABHE_004051; 2,3-bisphosphoglycerate-independent phosphoglycerate mutase: gpmI (UABHE_001670).
  Pyruvate => Phosphoenolpyruvate. ATP + Pyruvate + H2O <=> AMP + Phosphoenolpyruvate + Orthophosphate (R00199, EC 2.7.9.2). Catalysed by pyruvate, water dikinase: UABHE_000494.
  S-(Hydroxymethyl)glutathione => S-Formylglutathione. S-(Hydroxymethyl)glutathione + NAD+ <=> S-Formylglutathione + NADH + H+ (R06983, EC 1.1.1.284). Catalysed by S-(hydroxymethyl)glutathione dehydrogenase / alcohol dehydrogenase: UABHE_005080.
  S-Formylglutathione => Formate. S-Formylglutathione + H2O <=> Formate + Glutathione (R00527, EC 3.1.2.12). Catalysed by S-formylglutathione hydrolase: fghA (UABHE_005079).
  (-)-threo-Iso(homo)2-citrate => 2-Oxopimelate. (-)-threo-Iso(homo)2-citrate + NAD+ <=> 2-Oxopimelate + CO2 + NADH + H+ (R08214, EC 1.1.1.-). Catalysed by methanogen homoisocitrate dehydrogenase: UABHE_005674.
  (-)-threo-Iso(homo)3-citrate => 2-Oxosuberate. (-)-threo-Iso(homo)3-citrate + NAD+ <=> 2-Oxosuberate + CO2 + NADH + H+ (R08215, EC 1.1.1.-). Catalysed by methanogen homoisocitrate dehydrogenase: UABHE_005674.
